EMBL GEMs Thioalkalivibrio halophilus HL17: Nitrogen metabolism
Organism: Thioalkalivibrio halophilus HL17
10 reactions and 7 genes.
The model file names no subsystems; reactions are grouped by the subsystem or pathway that their identifiers have in BiGG, VMH, KEGG or MetaCyc, so a group may be only a fragment of its pathway.

reaction | equation | compartment | EC | gene rule | PMID
AGMDA: Agmatine deaminase | Agmatine + H2O → H+ + Ammonium + N-Carbamoylputrescine | cytosol | 3.5.3.12 | WP_077243512.1 | -
CBPAH: N-carbamoylputrescine amidohydrolase | 2 H+ + 2 H2O + N-Carbamoylputrescine → Bicarbonate + Ammonium + Putrescine | cytosol | - | WP_018945965.1 | -
CYNTAH: Cyanate aminohydrolase | Cyanate + 3 H+ + Bicarbonate → 2 CO2 + Ammonium | cytosol | 4.2.1.104 | WP_018870532.1 | -
ALLTN: Allantoinase | Allantoin + H2O → Allantoate + H+ | cytosol | 3.5.2.5 | - | -
CBMKr: Carbamate kinase | ATP + CO2 + Ammonium ⇌ ADP + Carbamoyl phosphate + 2 H+ | cytosol | 2.7.2.2 | WP_077244344.1 | -
GLYCL_2: GLYCL 2 | CO2 + 5,10-Methylenetetrahydrofolate + NADH + Ammonium → Glycine + NAD+ + 5,6,7,8-Tetrahydrofolate | cytosol | 2.1.2.10 | WP_077243716.1 | -
NO3R2bpp: Nitrate reductase (Menaquinol-8) (periplasm) | Menaquinol 8 [cytosol] + Nitrate [periplasm] → Menaquinone 8 [cytosol] + H2O [periplasm] + Nitrite [periplasm] | several | 1.7.99.4 | - | -
NODOx: Nitric oxide dioxygenase | NADH + 2 Nitric oxide + 2 O2 → H+ + NAD+ + 2 Nitrate | cytosol | 1.14.12.17 | WP_077243894.1 | -
NODOy: Nitric oxide dioxygenase | NADPH + 2 Nitric oxide + 2 O2 → H+ + NADP+ + 2 Nitrate | cytosol | 1.14.12.17 | WP_077243894.1 | -
UGLYCH: Ureidoglycolate hydrolase | 2 H+ + H2O + (-)-Ureidoglycolate → CO2 + Glyoxylate + 2 Ammonium | cytosol | 3.5.3.19 | WP_077244352.1 | -